Carbohydrate metabolism > starch metabolism > degradation > hydrolysis and phosphorolysis > amylase activities > beta amylase
Cyanidioschyzon merolae, MapMan bin assignment (Mercator4 X4, Ensembl Plants 39)

Identifier: 3.2.2.3.1.2
Parent bin: Carbohydrate metabolism > starch metabolism > degradation > hydrolysis and phosphorolysis > amylase activities

Genes assigned to this bin (1):
- CYME_CMJ087C (probable beta-amylase)
